Clusters of the STRING functional association network
Organism: Pseudozyma hubeiensis SY62
Each line gives the genes, then the name.

PHSY_001343, PHSY_002299, PHSY_002441, PHSY_005720, PHSY_005704 -> CLASP N-terminal domain, and Microtubule end
PHSY_001428, PHSY_004298, PHSY_004377, PHSY_005682, PHSY_003241, PHSY_007484 -> NMS complex, and Monopolar spindle attachment to meiosis I kinetochore
PHSY_000010, PHSY_000066, PHSY_000370, PHSY_000845, PHSY_000997, PHSY_001183, PHSY_001206, PHSY_001585, PHSY_001618, PHSY_001868, PHSY_002141, PHSY_002139, PHSY_002485, PHSY_002992, PHSY_003072, PHSY_003127, PHSY_003859, PHSY_003931, PHSY_003954, PHSY_004405, PHSY_004522, PHSY_004458, PHSY_004520, PHSY_004526, PHSY_004648, PHSY_004764, PHSY_004782, PHSY_001659, PHSY_005008, PHSY_005013, PHSY_005160, PHSY_005320, PHSY_005330, PHSY_005417, PHSY_002358, PHSY_002433, PHSY_005997, PHSY_005975, PHSY_006012, PHSY_006163, PHSY_006262, PHSY_006330, PHSY_006894, PHSY_007287, PHSY_004474, PHSY_006380, PHSY_006991, PHSY_007228, PHSY_007398 -> Nuclear pore, and Nucleocytoplasmic carrier activity
PHSY_000010, PHSY_000066, PHSY_000370, PHSY_000845, PHSY_000997, PHSY_001183, PHSY_001585, PHSY_001618, PHSY_001868, PHSY_002141, PHSY_002485, PHSY_003127, PHSY_003859, PHSY_003954, PHSY_004405, PHSY_004458, PHSY_004520, PHSY_004526, PHSY_004764, PHSY_004782, PHSY_001659, PHSY_005008, PHSY_005013, PHSY_005320, PHSY_005330, PHSY_005417, PHSY_002358, PHSY_002433, PHSY_005997, PHSY_005975, PHSY_006012, PHSY_006163, PHSY_006262, PHSY_006330, PHSY_006894, PHSY_004474, PHSY_006380, PHSY_006991, PHSY_007228, PHSY_007398 -> Nuclear pore, and Nucleocytoplasmic carrier activity
PHSY_000010, PHSY_000066, PHSY_000845, PHSY_001585, PHSY_001618, PHSY_001868, PHSY_002485, PHSY_003127, PHSY_003859, PHSY_004405, PHSY_004520, PHSY_004526, PHSY_004764, PHSY_004782, PHSY_005008, PHSY_005013, PHSY_005320, PHSY_005330, PHSY_002358, PHSY_005975, PHSY_006330, PHSY_004474, PHSY_006991, PHSY_007228 -> Nuclear pore
PHSY_000010, PHSY_000845, PHSY_001585, PHSY_001618, PHSY_001868, PHSY_002485, PHSY_003127, PHSY_004405, PHSY_004520, PHSY_004764, PHSY_005008, PHSY_005013, PHSY_005330, PHSY_002358, PHSY_005975, PHSY_006330, PHSY_004474, PHSY_006991, PHSY_007228 -> Structural constituent of nuclear pore, and Pore complex assembly
PHSY_000010, PHSY_000845, PHSY_001618, PHSY_001868, PHSY_005008, PHSY_005330, PHSY_002358, PHSY_005975, PHSY_006330, PHSY_004474, PHSY_006991 -> Structural constituent of nuclear pore
PHSY_000010, PHSY_000845, PHSY_001618, PHSY_005330, PHSY_006330 -> Nuclear pore inner ring, and NLS-bearing protein import into nucleus
PHSY_005008, PHSY_002358, PHSY_005975, PHSY_004474, PHSY_006991 -> Nuclear pore outer ring, and Pore complex assembly
PHSY_000066, PHSY_003859, PHSY_004526, PHSY_004782, PHSY_005320 -> Nuclear RNA export factor complex, and Inositol hexakisphosphate binding
PHSY_000370, PHSY_000997, PHSY_003954, PHSY_004458, PHSY_001659, PHSY_005417, PHSY_002433, PHSY_006012, PHSY_006262, PHSY_006894, PHSY_006380, PHSY_007398 -> Mixed, incl. Nucleocytoplasmic carrier activity, and Ran GTPase
PHSY_000997, PHSY_004458, PHSY_001659, PHSY_006894, PHSY_006380, PHSY_007398 -> Mixed, incl. Ran GTPase, and Nuclear matrix
PHSY_000370, PHSY_003954, PHSY_002433, PHSY_006012, PHSY_006262 -> Nuclear localization sequence binding, and Cse1
PHSY_002992, PHSY_003072, PHSY_004522, PHSY_004648, PHSY_007287 -> Ski complex, and UspA
PHSY_001129, PHSY_001342, PHSY_003297, PHSY_000788, PHSY_001295, PHSY_004536, PHSY_005195, PHSY_006653, PHSY_003584, PHSY_006787, PHSY_007382, PHSY_007456 -> Mixed, incl. Regulation of ion transmembrane transport, and Domain of unknown function DUF1996
PHSY_001129, PHSY_000788, PHSY_001295, PHSY_005195, PHSY_006787, PHSY_007456 -> Regulation of ion transmembrane transport, and Glycosyltransferase, DXD sugar-binding motif
PHSY_000238, PHSY_000391, PHSY_000406, PHSY_000408, PHSY_000612, PHSY_001138, PHSY_001770, PHSY_002382, PHSY_002392, PHSY_002564, PHSY_002674, PHSY_002874, PHSY_003177, PHSY_003330, PHSY_003360, PHSY_003522, PHSY_000407, PHSY_004876, PHSY_005238, PHSY_005641, PHSY_006095, PHSY_006345, PHSY_003166, PHSY_006351, PHSY_007015, PHSY_004120, PHSY_007510, PHSY_005071, PHSY_005342 -> Mixed, incl. Cysteine-type deubiquitinase activity, and Beta-glucanase activity
PHSY_000238, PHSY_000406, PHSY_000408, PHSY_000612, PHSY_001138, PHSY_002392, PHSY_002564, PHSY_002674, PHSY_003177, PHSY_003330, PHSY_003360, PHSY_003522, PHSY_000407, PHSY_004876, PHSY_005238, PHSY_005641, PHSY_003166, PHSY_006351, PHSY_007015, PHSY_004120, PHSY_007510, PHSY_005071, PHSY_005342 -> Mixed, incl. Cysteine-type deubiquitinase activity, and Beta-glucanase activity
PHSY_000406, PHSY_000408, PHSY_001138, PHSY_002564, PHSY_002674, PHSY_003177, PHSY_003330, PHSY_003360, PHSY_000407, PHSY_006351, PHSY_007015, PHSY_004120, PHSY_007510, PHSY_005071, PHSY_005342 -> Cysteine-type deubiquitinase activity, and Myc-type, basic helix-loop-helix (bHLH) domain
PHSY_003177, PHSY_003330, PHSY_000407, PHSY_006351, PHSY_007015, PHSY_007510, PHSY_005071 -> Mixed, incl. Ubiquitin specific protease, conserved site, and Regulation of inclusion body assembly
PHSY_000238, PHSY_000612, PHSY_004876, PHSY_005238, PHSY_005641, PHSY_003166 -> Beta-glucanase activity, and Sterile alpha motif.
PHSY_000391, PHSY_001770, PHSY_002382, PHSY_002874, PHSY_006095, PHSY_006345 -> Peptidyl-threonine modification, and RHO GTPases Activate NADPH Oxidases
PHSY_000323, PHSY_000401, PHSY_000624, PHSY_000625, PHSY_000764, PHSY_000977, PHSY_001572, PHSY_002257, PHSY_002220, PHSY_003035, PHSY_003632, PHSY_003886, PHSY_004013, PHSY_004044, PHSY_004274, PHSY_001000, PHSY_004919, PHSY_004979, PHSY_001791, PHSY_005466, PHSY_005512, PHSY_005697, PHSY_005700, PHSY_005725, PHSY_005723, PHSY_005992, PHSY_006003, PHSY_006152, PHSY_006061, PHSY_006268, PHSY_006288, PHSY_006320, PHSY_003136, PHSY_006486, PHSY_006531, PHSY_006549, PHSY_003417, PHSY_006857, PHSY_007254, PHSY_007444, PHSY_004429, PHSY_006450, PHSY_006805 -> Mixed, incl. MAPK cascade, and Sigma factor PP2C-like phosphatases
PHSY_000323, PHSY_000401, PHSY_000624, PHSY_000625, PHSY_000764, PHSY_001572, PHSY_002257, PHSY_002220, PHSY_003035, PHSY_003632, PHSY_003886, PHSY_004013, PHSY_004044, PHSY_004919, PHSY_004979, PHSY_005512, PHSY_005697, PHSY_005725, PHSY_005723, PHSY_005992, PHSY_006152, PHSY_006061, PHSY_006288, PHSY_006320, PHSY_006486, PHSY_003417, PHSY_006857, PHSY_007254, PHSY_007444, PHSY_006450, PHSY_006805 -> Mixed, incl. MAPK cascade, and Protein-tyrosine phosphatase, active site
PHSY_000764, PHSY_001572, PHSY_003886, PHSY_004013, PHSY_004044, PHSY_004919, PHSY_004979, PHSY_005725, PHSY_005723, PHSY_006061, PHSY_007444, PHSY_006450, PHSY_006805 -> MAPK cascade, and Negative regulation of glycogen metabolic process
PHSY_003886, PHSY_004013, PHSY_004044, PHSY_005725, PHSY_006061, PHSY_007444 -> MAPK1 (ERK2) activation, and MAP kinase kinase kinase activity
PHSY_000323, PHSY_000624, PHSY_000625, PHSY_002220, PHSY_003035, PHSY_003632, PHSY_005512, PHSY_005697, PHSY_006152, PHSY_006288, PHSY_006320, PHSY_006486, PHSY_003417, PHSY_006857 -> Mixed, incl. Activation of the AP-1 family of transcription factors, and Tyrosine-specific protein phosphatase, PTPase domain
PHSY_002220, PHSY_003632, PHSY_005697, PHSY_006320, PHSY_006486, PHSY_006857 -> Signalling to ERKs, and Tyrosine-specific protein phosphatase, PTPase domain
PHSY_004274, PHSY_005466, PHSY_005700, PHSY_006003, PHSY_006268, PHSY_003136, PHSY_006531, PHSY_006549 -> Sigma factor PP2C-like phosphatases, and FF domain
PHSY_000060, PHSY_000410, PHSY_000564, PHSY_000805, PHSY_001097, PHSY_001278, PHSY_001575, PHSY_002179, PHSY_002396, PHSY_002506, PHSY_000443, PHSY_003911, PHSY_000723, PHSY_004041, PHSY_004440, PHSY_004657, PHSY_004546, PHSY_004678, PHSY_004831, PHSY_004883, PHSY_005062, PHSY_005491, PHSY_002203, PHSY_002308, PHSY_006118, PHSY_006227, PHSY_006205, PHSY_006318, PHSY_003181, PHSY_006995, PHSY_004825, PHSY_005784, PHSY_007152, PHSY_007368 -> Mixed, incl. Small GTPase mediated signal transduction, and Pleckstrin homology domain
PHSY_000410, PHSY_000564, PHSY_000805, PHSY_001097, PHSY_001278, PHSY_001575, PHSY_002179, PHSY_002396, PHSY_002506, PHSY_003911, PHSY_000723, PHSY_004041, PHSY_004440, PHSY_004657, PHSY_004546, PHSY_004678, PHSY_004831, PHSY_004883, PHSY_002203, PHSY_002308, PHSY_006118, PHSY_006227, PHSY_006205, PHSY_006318, PHSY_003181, PHSY_005784, PHSY_007152, PHSY_007368 -> Mixed, incl. Small GTPase mediated signal transduction, and CRIB domain
PHSY_000410, PHSY_000805, PHSY_001278, PHSY_002179, PHSY_002396, PHSY_002506, PHSY_004657, PHSY_004678, PHSY_004831, PHSY_006118, PHSY_006227, PHSY_006205, PHSY_006318, PHSY_003181, PHSY_005784, PHSY_007152 -> RAC1 GTPase cycle, and CD28 dependent Vav1 pathway
PHSY_002506, PHSY_004657, PHSY_006318, PHSY_005784, PHSY_007152 -> NRAGE signals death through JNK, and Signaling by PTK6
PHSY_000805, PHSY_002179, PHSY_002396, PHSY_006227, PHSY_006205, PHSY_003181 -> CD28 dependent Vav1 pathway, and PB1 domain
PHSY_001097, PHSY_000723, PHSY_004041, PHSY_002308, PHSY_007368 -> Ras-like guanine nucleotide exchange factor, and Integrin signaling
PHSY_000128, PHSY_000439, PHSY_000792, PHSY_001023, PHSY_001004, PHSY_001049, PHSY_001094, PHSY_001581, PHSY_001686, PHSY_002324, PHSY_002329, PHSY_002385, PHSY_002571, PHSY_002966, PHSY_002997, PHSY_003062, PHSY_003380, PHSY_000038, PHSY_000860, PHSY_004057, PHSY_004342, PHSY_001050, PHSY_004490, PHSY_005366, PHSY_005314, PHSY_005507, PHSY_005582, PHSY_005849, PHSY_005781, PHSY_005895, PHSY_006050, PHSY_006112, PHSY_006148, PHSY_006665, PHSY_006661, PHSY_003382, PHSY_004055, PHSY_005903, PHSY_006780, PHSY_006876 -> Mixed, incl. PKMTs methylate histone lysines, and Structural constituent of chromatin
PHSY_000060, PHSY_000443, PHSY_005062, PHSY_005491, PHSY_004825 -> Citron homology (CNH) domain, and Regulation of cell wall organization or biogenesis
PHSY_000502, PHSY_000587, PHSY_001610, PHSY_003318, PHSY_000230, PHSY_003658, PHSY_000651, PHSY_005437, PHSY_005924, PHSY_007065 -> GTPase complex, and Phosducin
PHSY_000128, PHSY_000439, PHSY_000792, PHSY_001004, PHSY_001049, PHSY_001094, PHSY_001686, PHSY_002324, PHSY_002329, PHSY_002385, PHSY_002571, PHSY_002966, PHSY_003062, PHSY_003380, PHSY_000038, PHSY_000860, PHSY_004057, PHSY_004342, PHSY_001050, PHSY_004490, PHSY_005366, PHSY_005314, PHSY_005507, PHSY_005582, PHSY_005849, PHSY_006050, PHSY_006112, PHSY_006148, PHSY_006665, PHSY_003382, PHSY_004055, PHSY_005903, PHSY_006780, PHSY_006876 -> PKMTs methylate histone lysines, and Structural constituent of chromatin
PHSY_000587, PHSY_003318, PHSY_003658, PHSY_000651, PHSY_007065 -> GTPase complex, and Cyclase activity
